DTTP biosynthesis in Sporolactobacillus laevolacticus DSM 442

Class: Pyrimidine metabolism. Proteins placed by automatic annotation (unreviewed entries).

Member: thymidylate synthase (EC 2.1.1.45). Genes: thyA (P343_08545, V6IXK5)
  dUMP + (6R)-5,10-methylene-5,6,7,8-tetrahydrofolate = 7,8-dihydrofolate + dTMP [RHEA:12104]
Member: thymidylate synthase (FAD) (EC 2.1.1.148). Genes: thyX (P343_00065, V6J276)
  dUMP + (6R)-5,10-methylene-5,6,7,8-tetrahydrofolate + NADPH + H(+) = dTMP + (6S)-5,6,7,8-tetrahydrofolate + NADP(+) [RHEA:29043]
